Organism: Brachybacterium ginsengisoli. Proteins placed by automatic annotation (unreviewed entries).

Sub-pathway: FMN from riboflavin (ATP route)
Step 1 of 1: riboflavin kinase (EC 2.7.1.26); FAD synthase (EC 2.7.7.2). Genes: CFK41_11720 (A0A291GYQ5)
  riboflavin + ATP = FMN + ADP + H(+) [RHEA:14357]
  FMN + ATP + H(+) = FAD + diphosphate [RHEA:17237]

Pathway: FMN biosynthesis (cofactor biosynthesis) in Brachybacterium ginsengisoli.
